amino acid metabolism > synthesis > aspartate family > lysine > dihydrodipicolinate reductase
Physcomitrium patens, MapMan bin assignment (MapMan 3, cosmoss V1.6)

Identifier: 13.1.3.5.2
Parent bin: amino acid metabolism > synthesis > aspartate family > lysine

Genes assigned to this bin (2):
- Pp1s189_77V6.2
- Pp1s475_19V6.1
